# Ribosome - Larimichthys crocea (large yellow croaker)
KEGG pathway lco03010
Organism: Larimichthys crocea (large yellow croaker) (Eukaryotes > Animals > Fishes > other Teleostei)
Derived from the reference map by orthology, which does not show that the pathway is active here.
Class: Genetic Information Processing > Translation

[Genes]
* mrps2 (104928177): 28S ribosomal protein S2, mitochondrial [K02967]
* mrps5 (104935657): 28S ribosomal protein S5, mitochondrial isoform X1 [K02988]
* mrps6 (109141083): 28S ribosomal protein S6, mitochondrial [K02990]
* mrps7 (104918875): 28S ribosomal protein S7, mitochondrial [K02992]
* mrps9 (104928560): 28S ribosomal protein S9, mitochondrial isoform X1 [K02996]
* mrps10 (104939042): 28S ribosomal protein S10, mitochondrial [K02946]
* mrps11 (104921540): 28S ribosomal protein S11, mitochondrial isoform X1 [K02948]
* mrps12 (104934386): 28S ribosomal protein S12, mitochondrial isoform X1 [K02950]
* mrps14 (104936736): 28S ribosomal protein S14, mitochondrial [K02954]
* mrps15 (104919573): 28S ribosomal protein S15, mitochondrial [K02956]
* mrps16 (104919348): 28S ribosomal protein S16, mitochondrial [K02959]
* mrps17 (104925784): 28S ribosomal protein S17, mitochondrial [K02961]
* mrps18c (104936057): 28S ribosomal protein S18c, mitochondrial [K02963]
* mrps18a (104925624): 39S ribosomal protein S18a, mitochondrial [K02963]
* mrps21 (104929081): 28S ribosomal protein S21, mitochondrial [K02970]
* rps2 (104918830): 40S ribosomal protein S2 [K02981]
* rps3a (104917967): 40S ribosomal protein S3a [K02984]
* rps4x (104933808): 40S ribosomal protein S4, X isoform [K02987]
* rps5 (104922514): 40S ribosomal protein S5 [K02989]
* rps6 (104930182): 40S ribosomal protein S6 [K02991]
* rps7 (104937464): 40S ribosomal protein S7 [K02993]
* rps8 (104932872): 40S ribosomal protein S8 [K02995]
* rps9 (104929734): 40S ribosomal protein S9 [K02997]
* rps10 (104928311): 40S ribosomal protein S10 [K02947]
* rps11 (104923922): 40S ribosomal protein S11 [K02949]
* rps12 (104925658): 40S ribosomal protein S12 [K02951]
* rps13 (104921783): 40S ribosomal protein S13 [K02953]
* rps14 (104936336): 40S ribosomal protein S14 [K02955]
* rps15 (109141962): 40S ribosomal protein S15 [K02958]
* rps15a (104927352): 40S ribosomal protein S15a [K02957]
* rps16 (104924034): 40S ribosomal protein S16 [K02960]
* rps17 (104922792): 40S ribosomal protein S17 [K02962]
* 104939845: 40S ribosomal protein S17 [K02962]
* rps18 (104930570): 40S ribosomal protein S18 [K02964]
* 104927561: 40S ribosomal protein S19 [K02966]
* rps19 (104929457): 40S ribosomal protein S19 [K02966]
* rps20 (104929044): 40S ribosomal protein S20 [K02969]
* rps21 (104934342): 40S ribosomal protein S21 isoform X1 [K02971]
* rps23 (104940294): 40S ribosomal protein S23 [K02973]
* rps24 (104930579): 40S ribosomal protein S24 isoform X2 [K02974]
* rps25 (104921129): 40S ribosomal protein S25 [K02975]
* rps26 (104938406): 40S ribosomal protein S26 [K02976]
* 104923635: 40S ribosomal protein S27-like [K02978]
* rps27.1 (104929087): 40S ribosomal protein S27 [K02978]
* rps27l (104917883): 40S ribosomal protein S27-like [K02978]
* rps27.2 (104922499): 40S ribosomal protein S27 isoform X1 [K02978]
* rps27a (104934247): ubiquitin-40S ribosomal protein S27a [K02977]
* rps28 (104920962): 40S ribosomal protein S28 [K02979]
* rps29 (104924697): 40S ribosomal protein S29 [K02980]
* faua (104919822): ubiquitin-like protein fubi and ribosomal protein S30 [K02983]
* rpsa (104938554): 40S ribosomal protein SA [K02998]
* mrpl1 (104935043): 39S ribosomal protein L1, mitochondrial [K02863]
* mrpl2 (104925743): 39S ribosomal protein L2, mitochondrial isoform X2 [K02886]
* mrpl3 (104922053): 39S ribosomal protein L3, mitochondrial [K02906]
* mrpl4 (104918744): 39S ribosomal protein L4, mitochondrial [K02926]
* mrpl12 (104918603): 39S ribosomal protein L12, mitochondrial [K02935]
* mrpl9 (104927583): 39S ribosomal protein L9, mitochondrial [K02939]
* mrpl10 (104925151): 39S ribosomal protein L10, mitochondrial [K02864]
* mrpl11 (104931563): 39S ribosomal protein L11, mitochondrial [K02867]
* mrpl13 (109142353): 39S ribosomal protein L13, mitochondrial [K02871]
* mrpl14 (104918369): 39S ribosomal protein L14, mitochondrial [K02874]
* mrpl15 (104925289): 39S ribosomal protein L15, mitochondrial [K02876]
* mrpl16 (104922585): 39S ribosomal protein L16, mitochondrial [K02878]
* mrpl17 (104927337): 39S ribosomal protein L17, mitochondrial [K02879]
* mrpl18 (104933260): 39S ribosomal protein L18, mitochondrial [K02881]
* mrpl19 (104927037): 39S ribosomal protein L19, mitochondrial [K02884]
* mrpl20 (104928007): 39S ribosomal protein L20, mitochondrial [K02887]
* mrpl21 (104933028): 39S ribosomal protein L21, mitochondrial [K02888]
* mrpl22 (104921880): 39S ribosomal protein L22, mitochondrial [K02890]
* mrpl23 (104920471): 39S ribosomal protein L23, mitochondrial [K02892]
* mrpl24 (104927564): 39S ribosomal protein L24, mitochondrial [K02895]
* mrpl27 (104935525): 39S ribosomal protein L27, mitochondrial [K02899]
* mrpl28 (104935827): 39S ribosomal protein L28, mitochondrial [K02902]
* mrpl30 (104932323): 39S ribosomal protein L30, mitochondrial [K02907]
* mrpl32 (104928088): 39S ribosomal protein L32, mitochondrial [K02911]
* mrpl33 (104923322): 39S ribosomal protein L33, mitochondrial [K02913]
* mrpl35 (109143153): 39S ribosomal protein L35, mitochondrial [K02916]
* rpl3 (104931296): 60S ribosomal protein L3 [K02925]
* rpl3l (104918828): 60S ribosomal protein L3-like [K02925]
* rpl4 (104922318): 60S ribosomal protein L4 isoform X1 [K02930]
* rpl5b (104921761): 60S ribosomal protein L5 [K02932]
* rpl5a (104920939): 60S ribosomal protein L5 [K02932]
* rpl6 (104921656): 60S ribosomal protein L6 [K02934]
* rpl7 (104921341): 60S ribosomal protein L7 [K02937]
* rpl7a (104939085): 60S ribosomal protein L7a [K02936]
* rpl8 (104938043): 60S ribosomal protein L8 [K02938]
* rpl9 (104927672): 60S ribosomal protein L9 [K02940]
* rpl10 (104935654): ribosomal protein L10 [K02866]
* rpl10a (104933107): 60S ribosomal protein L10a [K02865]
* rpl11 (104930808): 60S ribosomal protein L11 [K02868]
* 104937790: LOW QUALITY PROTEIN: 60S ribosomal protein L12 [K02870]
* rpl13 (104930089): 60S ribosomal protein L13 [K02873]
* rpl13a (104922182): 60S ribosomal protein L13a [K02872]
* rpl14 (104931800): 60S ribosomal protein L14 [K02875]
* rpl15 (104931641): 60S ribosomal protein L15 [K02877]
* rpl17 (104933969): 60S ribosomal protein L17 [K02880]
* rpl18 (104939956): 60S ribosomal protein L18 [K02883]
* rpl18a (104931391): 60S ribosomal protein L18a [K02882]
* rpl19 (104926327): 60S ribosomal protein L19 [K02885]
* 104935619: 60S ribosomal protein L19 [K02885]
* rpl21 (104924961): 60S ribosomal protein L21 [K02889]
* 104936395: 60S ribosomal protein L22 isoform X1 [K02891]
* rpl22 (104917940): 60S ribosomal protein L22 [K02891]
* rpl23 (104929909): 60S ribosomal protein L23 [K02894]
* rpl23a (104934565): 60S ribosomal protein L23a [K02893]
* rpl24 (104934967): 60S ribosomal protein L24 [K02896]
* rsl24d1 (104932821): probable ribosome biogenesis protein RLP24 [K02896]
* rpl26 (104924229): 60S ribosomal protein L26 [K02898]
* rpl27 (104931292): 60S ribosomal protein L27 [K02901]
* rpl27a (109139282): 60S ribosomal protein L27a [K02900]
* rpl28 (104924491): 60S ribosomal protein L28 [K02903]
* rpl29 (104931397): 60S ribosomal protein L29 [K02905]
* rpl30 (104918646): 60S ribosomal protein L30 [K02908]
* rpl31 (104937554): 60S ribosomal protein L31 [K02910]
* rpl32 (104935509): 60S ribosomal protein L32 [K02912]
* rpl34 (104937498): 60S ribosomal protein L34 [K02915]
* rpl35 (104937054): 60S ribosomal protein L35 [K02918]
* rpl35a (104934172): 60S ribosomal protein L35a [K02917]
* rpl36 (104927283): 60S ribosomal protein L36 [K02920]
* rpl37 (104924488): 60S ribosomal protein L37 [K02922]
* rpl37a (104939219): 60S ribosomal protein L37a [K02921]
* rpl38 (109141069): 60S ribosomal protein L38 [K02923]
* rpl39 (104919872): 60S ribosomal protein L39 [K02924]
* 104935852: ubiquitin-60S ribosomal protein L40 [K02927]
* 104920976: ubiquitin-60S ribosomal protein L40 [K02927]
* rpl36a (104925372): 60S ribosomal protein L36a isoform X1 [K02929]
* rplp0 (104927945): 60S acidic ribosomal protein P0 isoform X1 [K02941]
* rplp1 (104919504): 60S acidic ribosomal protein P1 [K02942]
* rplp2b (104919262): 60S acidic ribosomal protein P2 [K02943]
* rplp2a (104918380): 60S acidic ribosomal protein P2 [K02943]
